Organism: Arabidopsis thaliana
Source: MapMan bin assignment (PLAZA 5.0)

Genes assigned to this bin (6):
- CASP3 (Uncharacterized protein family (UPF0497))
- CASP2 (Uncharacterized protein family (UPF0497))
- AT1G14160 (Uncharacterized protein family (UPF0497))
- CASP4 (Uncharacterized protein family (UPF0497))
- CASP5 (Uncharacterized protein family (UPF0497))
- CASP1 (Uncharacterized protein family (UPF0497))

MapMan bin: Cell wall organisation > Casparian strip formation > lignin polymerization scaffold protein (CASP)
Identifier: 21.10.3
Parent bin: Cell wall organisation > Casparian strip formation
